# Amino acid metabolism > aspartate group amino acid biosynthesis > aspartate-derived amino acids > bifunctional homoserine dehydrogenase and aspartate kinase

Organism: Manihot esculenta
Source: MapMan bin assignment (MapMan store resource 540)

Genes assigned to this bin (3):
- LOC110606612 (bifunctional aspartokinase/homoserine dehydrogenase 1, chloroplastic)
- LOC110628249 (bifunctional aspartokinase/homoserine dehydrogenase 1, chloroplastic)
- manes.18g116300

Identifier: 4.2.2.4
Parent bin: Amino acid metabolism > aspartate group amino acid biosynthesis > aspartate-derived amino acids
